# Monobactam biosynthesis - Salvia miltiorrhiza (redroot sage)
KEGG pathway smil00261
Organism: Salvia miltiorrhiza (redroot sage) (Eukaryotes > Plants > Eudicots > Mint family)
Genes are placed on KEGG's reference pathway by orthology. The organism may not use every step.
Only part of this genome's gene assignments is listed here.
Class: Metabolism > Biosynthesis of other secondary metabolites

Reactions
  L-Aspartate => 4-Phospho-L-aspartate. ATP + L-Aspartate <=> ADP + 4-Phospho-L-aspartate (R00480, EC 2.7.2.4). Catalysed by aspartate kinase: 130993121; bifunctional aspartokinase / homoserine dehydrogenase 1: 131010310.
  Sulfate => Adenylyl sulfate. ATP + Sulfate <=> Diphosphate + Adenylyl sulfate (R00529, EC 2.7.7.4). Catalysed by 3'-phosphoadenosine 5'-phosphosulfate synthase: 130991365, 130995560, 131001117.
  Pyruvate + L-Aspartate 4-semialdehyde => (2S,4S)-4-Hydroxy-2,3,4,5-tetrahydrodipicolinate. L-Aspartate 4-semialdehyde + Pyruvate <=> (2S,4S)-4-Hydroxy-2,3,4,5-tetrahydrodipicolinate + H2O (R10147, EC 4.3.3.7). Catalysed by 4-hydroxy-tetrahydrodipicolinate synthase: 131022997.
  (2S,4S)-4-Hydroxy-2,3,4,5-tetrahydrodipicolinate => 2,3,4,5-Tetrahydrodipicolinate. 2,3,4,5-Tetrahydrodipicolinate + NAD+ + H2O <=> (2S,4S)-4-Hydroxy-2,3,4,5-tetrahydrodipicolinate + NADH + H+ (R04198, EC 1.17.1.8). Catalysed by 4-hydroxy-tetrahydrodipicolinate reductase: 130985559.
  (2S,4S)-4-Hydroxy-2,3,4,5-tetrahydrodipicolinate => 2,3,4,5-Tetrahydrodipicolinate. 2,3,4,5-Tetrahydrodipicolinate + NADP+ + H2O <=> (2S,4S)-4-Hydroxy-2,3,4,5-tetrahydrodipicolinate + NADPH + H+ (R04199, EC 1.17.1.8). Catalysed by 4-hydroxy-tetrahydrodipicolinate reductase: 130985559.

Other genes on the map
  130996126: uncharacterized protein LOC130996126 [K00133; EC 1.2.1.11]
